MapMan bin: Protein homeostasis > proteolysis > serine-type peptidase activities > S8-class protease (subtilisin) families > protease (SBT6.2)
Species: Avicennia marina
Database: MapMan bin assignment (PLAZA 5.0)
Identifier: 19.4.2.1.7
Parent bin: Protein homeostasis > proteolysis > serine-type peptidase activities > S8-class protease (subtilisin) families

Genes assigned to this bin (1):
- MSTRG.27107
